Organism: Carica papaya
Source: MapMan bin assignment (PLAZA 5.0)

Ribonucleoprotein (1):
Cpa.g.sc92.108

Ribonucleoprotein (1):
Cpa.g.sc104.10

Ribonucleoprotein (1):
Cpa.g.sc665.1

MapMan bin: RNA processing > organelle machinery > plastidial mRNA stabilisation
Identifier: 16.11.2
Parent bin: RNA processing > organelle machinery
Child terms with annotated genes: RNA processing > organelle machinery > plastidial mRNA stabilisation > ribonucleoprotein (CP29) (1); RNA processing > organelle machinery > plastidial mRNA stabilisation > ribonucleoprotein (CP33a) (1); RNA processing > organelle machinery > plastidial mRNA stabilisation > ribonucleoprotein (CP33b) (1)
